Organism: Micromonas commoda
Source: MapMan bin assignment (PLAZA 5.0)

Genes assigned to this bin (1):
- MCO16G331

MapMan bin: Protein modification > acetylation > N-terminal acetylase (NatE)
Identifier: 18.2.5
Parent bin: Protein modification > acetylation
